Arginine and proline metabolism in Staphylococcus simiae CCM 7213
Subsystem of EMBL GEMs Staphylococcus simiae CCM 7213, a genome-scale metabolic model of Staphylococcus simiae CCM 7213. It holds 20 reactions and 19 genes.
The model file names no subsystems; reactions are grouped by the subsystem or pathway that their identifiers have in BiGG, VMH, KEGG or MetaCyc, so a group may be only a fragment of its pathway.

1. 4-aminobutyrate transaminase, EC 2.6.1.19
   4-Aminobutanoate + 2-Oxoglutarate → L-Glutamate + Succinic semialdehyde  (cytosol)
   Genes: WP_002463744.1

2. N-acetylglutamate synthase, EC 2.3.1.1
   Acetyl-CoA + L-Glutamate → N-Acetyl-L-glutamate + CoA + H+  (cytosol)
   Genes: WP_002462495.1

3. Acetylglutamate kinase, EC 2.7.2.8
   N-Acetyl-L-glutamate + ATP → N-Acetyl-L-glutamyl 5-phosphate + ADP  (cytosol)
   Genes: WP_002462494.1

4. N-acetyl-g-glutamyl-phosphate reductase, EC 1.2.1.38
   N-Acetyl-L-glutamate 5-semialdehyde + NADP+ + Phosphate ⇌ N-Acetyl-L-glutamyl 5-phosphate + H+ + NADPH  (cytosol)
   Genes: WP_002462496.1

5. Acetylornithine transaminase, EC 2.6.1.11
   N2-Acetyl-L-ornithine + 2-Oxoglutarate ⇌ N-Acetyl-L-glutamate 5-semialdehyde + L-Glutamate  (cytosol)
   Genes: WP_002463761.1

6. N-acetylornithine deacetylase
   N-Acetyl-L-glutamate 5-semialdehyde + H2O → Acetate + L-Glutamate 5-semialdehyde  (cytosol)

7. L-glutamate 5-semialdehyde dehydratase (spontaneous)
   L-Glutamate 5-semialdehyde → 1-Pyrroline-5-carboxylate + H+ + H2O  (cytosol)
   Genes: none (spontaneous)

8. 1-pyrroline-5-carboxylate dehydrogenase, EC 1.5.1.12
   1-Pyrroline-5-carboxylate + 2 H2O + NAD+ → L-Glutamate + H+ + NADH  (cytosol)
   Genes: WP_002464167.1

9. Pyrroline-5-carboxylate reductase, EC 1.5.1.2
   1-Pyrroline-5-carboxylate + 2 H+ + NADPH → NADP+ + L-Proline  (cytosol)
   Genes: WP_002461694.1

10. Proline dehydrogenase, EC 1.5.99.8
   FAD + L-Proline → 1-Pyrroline-5-carboxylate + FADH2 + H+  (cytosol)
   Genes: WP_002464289.1

11. Succinate-semialdehyde dehydrogenase (NAD), EC 1.2.1.24
   H2O + NAD+ + Succinic semialdehyde → 2 H+ + NADH + Succinate  (cytosol)
   Genes: WP_002464428.1

12. Succinate-semialdehyde dehydrogenase (NADP), EC 1.2.1.79
   H2O + NADP+ + Succinic semialdehyde → 2 H+ + NADPH + Succinate  (cytosol)
   Genes: WP_002464755.1

13. Carbamoyl-phosphate synthase (glutamine-hydrolysing), EC 6.3.5.5
   2 ATP + L-Glutamine + H2O + Bicarbonate → 2 ADP + Carbamoyl phosphate + L-Glutamate + 2 H+ + Phosphate  (cytosol)
   Genes: WP_002464925.1 and WP_002464926.1

14. Ornithine carbamoyltransferase, EC 2.1.3.3
   Carbamoyl phosphate + Ornithine ⇌ L-Citrulline + H+ + Phosphate  (cytosol)
   Genes: WP_002464134.1 or WP_002464534.1

15. Argininosuccinate synthase, EC 6.3.4.5
   L-Aspartate + ATP + L-Citrulline → AMP + N(omega)-(L-Arginino)succinate + H+ + Diphosphate  (cytosol)
   Genes: WP_002465330.1

16. Argininosuccinate lyase, EC 4.3.2.1
   N(omega)-(L-Arginino)succinate ⇌ L-Arginine + Fumarate  (cytosol)
   Genes: WP_002465331.1

17. Arginine decarboxylase, EC 4.1.1.19
   L-Arginine + H+ → Agmatine + CO2  (cytosol)
   Genes: WP_002464210.1

18. Agmatinase, EC 3.5.3.11
   Agmatine + H2O → Putrescine + Urea  (cytosol)
   Genes: WP_002461718.1

19. Ornithine Decarboxylase, EC 4.1.1.17
   H+ + Ornithine → CO2 + Putrescine  (cytosol)
   Genes: WP_002464210.1

20. Ornithine transaminase, EC 2.6.1.13
   2-Oxoglutarate + Ornithine → L-Glutamate + L-Glutamate 5-semialdehyde  (cytosol)
   Genes: WP_002465333.1

Genes: WP_002463744.1, WP_002462494.1, WP_002462495.1, WP_002463761.1, WP_002461718.1, WP_002462496.1, WP_002464210.1, WP_002465331.1, WP_002465330.1, WP_002464925.1, WP_002464926.1, WP_002464134.1, WP_002464534.1, WP_002465333.1, WP_002464167.1, WP_002461694.1, WP_002464289.1, WP_002464428.1, WP_002464755.1